Glycolysis / Gluconeogenesis in Lacrimispora celerecrescens
Subsystem of [Clostridium]_celerecrescens_strain_152B_SEED_model (LuisSoares/MMinte), a genome-scale metabolic model of Lacrimispora celerecrescens. It holds 21 reactions and 74 genes.
The model file names no subsystems; reactions are grouped by the subsystem or pathway that their identifiers have in BiGG, VMH, KEGG or MetaCyc, so a group may be only a fragment of its pathway.

- ATP + Oxaloacetate -> ADP + CO2 + Phosphoenolpyruvate in the cytosol_0. ATP oxaloacetate carboxy lyase transphosphorylatingphosphoenolpyruvate forming (EC 4.1.1.49), encoded by fig|29354.3.peg.3397.
- Oxaloacetate + ITP <-> CO2 + Phosphoenolpyruvate + IDP in the cytosol_0. ITP oxaloacetate carboxy lyase adding ITP phosphoenolpyruvate forming (EC 4.1.1.32), encoded by RefSeq.29354.3.JPME01000012.CDS.273068.274276.fwd or fig|29354.3.peg.2127.
- ATP + Pyruvate <-> ADP + Phosphoenolpyruvate + H+ in the cytosol_0. ATP pyruvate 2 O phosphotransferase (EC 2.7.1.40), encoded by RefSeq.29354.3.JPME01000004.CDS.48941.50377.fwd or fig|29354.3.peg.631.
- 2-Phospho-D-glycerate <-> H2O + Phosphoenolpyruvate in the cytosol_0. 2 phospho D glycerate hydro lyase phosphoenolpyruvate forming (EC 4.2.1.11), encoded by fig|29354.3.peg.1986 or fig|29354.3.peg.3415 or RefSeq.29354.3.JPME01000012.CDS.126851.128149.fwd.
- H2O + Salicin-6P -> beta-D-Glucose 6-phosphate + Saligenin in the cytosol_0. Salicin 6-phosphate glucohydrolase (EC 3.2.1.86), encoded by (fig|29354.3.peg.1245 or RefSeq.29354.3.JPME01000008.CDS.175313.176779.rev or fig|29354.3.peg.4267 or RefSeq.29354.3.JPME01000006.CDS.166899.168290.fwd or fig|29354.3.peg.3511 or fig|29354.3.peg.2628 or fig|29354.3.peg.1197 or fig|29354.3.peg.871 or fig|29354.3.peg.4661 or RefSeq.29354.3.JPME01000022.CDS.37911.39341.fwd or RefSeq.29354.3.JPME01000002.CDS.75253.76656.fwd or fig|29354.3.peg.101 or RefSeq.29354.3.JPME01000015.CDS.106656.108080.fwd or fig|29354.3.peg.4161 or fig|29354.3.peg.875 or RefSeq.29354.3.JPME01000005.CDS.48642.50009.fwd or fig|29354.3.peg.824 or fig|29354.3.peg.4162 or fig|29354.3.peg.3883) or (fig|29354.3.peg.1245 or RefSeq.29354.3.JPME01000008.CDS.175313.176779.rev or fig|29354.3.peg.4267 or RefSeq.29354.3.JPME01000006.CDS.166899.168290.fwd or fig|29354.3.peg.3511 or fig|29354.3.peg.2628 or fig|29354.3.peg.1197 or fig|29354.3.peg.871 or fig|29354.3.peg.4661 or RefSeq.29354.3.JPME01000022.CDS.37911.39341.fwd or RefSeq.29354.3.JPME01000002.CDS.75253.76656.fwd or fig|29354.3.peg.101 or RefSeq.29354.3.JPME01000015.CDS.106656.108080.fwd or fig|29354.3.peg.4161 or fig|29354.3.peg.875 or RefSeq.29354.3.JPME01000005.CDS.48642.50009.fwd or fig|29354.3.peg.824 or fig|29354.3.peg.4162 or fig|29354.3.peg.3883).
- beta-D-Glucose 6-phosphate <-> D-fructose-6-phosphate in the cytosol_0. beta-D-Glucose 6-phosphate ketol-isomerase (EC 5.3.1.9), encoded by RefSeq.29354.3.JPME01000017.CDS.33295.34641.fwd or fig|29354.3.peg.2898.
- ATP + beta-D-Glucose <-> ADP + H+ + beta-D-Glucose 6-phosphate in the cytosol_0. ATP beta D glucose 6 phosphotransferase (EC 2.7.1.1, 2.7.1.2), encoded by fig|29354.3.peg.4610.
- D-glucose-6-phosphate <-> beta-D-Glucose 6-phosphate in the cytosol_0. alpha-D-Glucose 6-phosphate ketol-isomerase (EC 5.1.3.15, 5.3.1.9), encoded by RefSeq.29354.3.JPME01000017.CDS.33295.34641.fwd or fig|29354.3.peg.2898.
- NAD + Phosphate + Glyceraldehyde3-phosphate <-> NADH + H+ + 1,3-Bisphospho-D-glycerate in the cytosol_0. D-Glyceraldehyde-3-phosphate:NAD+ oxidoreductase(phosphorylating) (EC 1.2.1.12, 1.2.1.59), encoded by fig|29354.3.peg.2257.
- ATP + 3-Phosphoglycerate <-> ADP + 1,3-Bisphospho-D-glycerate in the cytosol_0. ATP:3-phospho-D-glycerate 1-phosphotransferase (EC 2.7.2.3), encoded by RefSeq.29354.3.JPME01000015.CDS.187080.187721.fwd or RefSeq.29354.3.JPME01000013.CDS.115557.116768.rev or fig|29354.3.peg.2256.
- Oxaloacetate + GTP -> CO2 + GDP + Phosphoenolpyruvate in the cytosol_0. GTP oxaloacetate carboxy lyase adding GTPphosphoenolpyruvate forming (EC 4.1.1.32), encoded by RefSeq.29354.3.JPME01000012.CDS.273068.274276.fwd or fig|29354.3.peg.2127.
- NAD + L-Lactate <-> NADH + Pyruvate + H+ in the cytosol_0. (S)-Lactate:NAD+ oxidoreductase (EC 1.1.1.27), encoded by fig|29354.3.peg.1127 or fig|29354.3.peg.1127.
- Pyruvate + TPP + H+ -> CO2 + 2-Hydroxyethyl-ThPP in the cytosol_0. pyruvate thiamin diphosphate acetaldehydetransferase decarboxylating (EC 1.2.4.1, 2.2.1.6, 4.1.1.1), encoded by (fig|29354.3.peg.2410 and fig|29354.3.peg.3406) or (RefSeq.29354.3.JPME01000003.CDS.187632.189566.fwd or RefSeq.29354.3.JPME01000020.CDS.153993.154493.rev).
- Glyceraldehyde3-phosphate <-> Glycerone-phosphate in the cytosol_0. D glyceraldehyde 3 phosphate aldose ketose isomerase (EC 5.3.1.1), encoded by RefSeq.29354.3.JPME01000033.CDS.6900.7574.rev or fig|29354.3.peg.2255 or fig|29354.3.peg.4202 or RefSeq.29354.3.JPME01000013.CDS.114781.115533.rev or RefSeq.29354.3.JPME01000041.CDS.1.407.rev.
- 2 H+ + 2 Glucose-1-phosphate <-> D-Glucose + alpha-D-glucose-1,6-biphosphate in the cytosol_0. D-Glucose-1-phosphate:D-glucose-1-phosphate 6-phosphotransferase (EC 2.7.1.41), encoded by RefSeq.29354.3.JPME01000018.CDS.196124.197155.rev or fig|29354.3.peg.3064 or fig|29354.3.peg.3065.
- D-Glucose <-> beta-D-Glucose in the cytosol_0. D glucose 1 epimerase (EC 5.1.3.3), encoded by fig|29354.3.peg.4615 or fig|29354.3.peg.272 or fig|29354.3.peg.2686.
- H2O + Arbutin-6P -> Quinol + beta-D-Glucose 6-phosphate in the cytosol_0. Arbutin 6-phosphate glucohydrolase (EC 3.2.1.86), encoded by (fig|29354.3.peg.1245 or RefSeq.29354.3.JPME01000008.CDS.175313.176779.rev or fig|29354.3.peg.4267 or RefSeq.29354.3.JPME01000006.CDS.166899.168290.fwd or fig|29354.3.peg.3511 or fig|29354.3.peg.2628 or fig|29354.3.peg.1197 or fig|29354.3.peg.871 or fig|29354.3.peg.4661 or RefSeq.29354.3.JPME01000022.CDS.37911.39341.fwd or RefSeq.29354.3.JPME01000002.CDS.75253.76656.fwd or fig|29354.3.peg.101 or RefSeq.29354.3.JPME01000015.CDS.106656.108080.fwd or fig|29354.3.peg.4161 or fig|29354.3.peg.875 or RefSeq.29354.3.JPME01000005.CDS.48642.50009.fwd or fig|29354.3.peg.824 or fig|29354.3.peg.4162 or fig|29354.3.peg.3883) or (fig|29354.3.peg.1245 or RefSeq.29354.3.JPME01000008.CDS.175313.176779.rev or fig|29354.3.peg.4267 or RefSeq.29354.3.JPME01000006.CDS.166899.168290.fwd or fig|29354.3.peg.3511 or fig|29354.3.peg.2628 or fig|29354.3.peg.1197 or fig|29354.3.peg.871 or fig|29354.3.peg.4661 or RefSeq.29354.3.JPME01000022.CDS.37911.39341.fwd or RefSeq.29354.3.JPME01000002.CDS.75253.76656.fwd or fig|29354.3.peg.101 or RefSeq.29354.3.JPME01000015.CDS.106656.108080.fwd or fig|29354.3.peg.4161 or fig|29354.3.peg.875 or RefSeq.29354.3.JPME01000005.CDS.48642.50009.fwd or fig|29354.3.peg.824 or fig|29354.3.peg.4162 or fig|29354.3.peg.3883).
- 2-Phospho-D-glycerate <-> 3-Phosphoglycerate in the cytosol_0. 2-Phospho-D-glycerate 2,3-phosphomutase (EC 5.4.2.1, 5.4.2.11, 5.4.2.12), encoded by (RefSeq.29354.3.JPME01000005.CDS.5622.6230.fwd or RefSeq.29354.3.JPME01000008.CDS.162984.163682.rev or RefSeq.29354.3.JPME01000007.CDS.61245.62498.fwd or RefSeq.29354.3.JPME01000014.CDS.65947.66519.rev) or fig|29354.3.peg.2254.
- NAD + Ethanol <-> NADH + H+ + Acetaldehyde in the cytosol_0. Ethanol:NAD+ oxidoreductase (EC 1.1.1.1, 1.1.1.71), encoded by (RefSeq.29354.3.JPME01000015.CDS.49693.50742.fwd or fig|29354.3.peg.3231 or fig|29354.3.peg.4443 or RefSeq.29354.3.JPME01000019.CDS.12593.13732.rev or fig|29354.3.peg.1537 or RefSeq.29354.3.JPME01000010.CDS.175366.176529.rev or RefSeq.29354.3.JPME01000002.CDS.300704.301720.fwd or RefSeq.29354.3.JPME01000029.CDS.9287.10423.fwd or RefSeq.29354.3.JPME01000015.CDS.101413.102585.fwd or fig|29354.3.peg.1841 or RefSeq.29354.3.JPME01000002.CDS.90345.91412.fwd or RefSeq.29354.3.JPME01000015.CDS.201930.202946.fwd or fig|29354.3.peg.2624) or (RefSeq.29354.3.JPME01000015.CDS.49693.50742.fwd or fig|29354.3.peg.3231 or fig|29354.3.peg.4443 or RefSeq.29354.3.JPME01000019.CDS.12593.13732.rev or fig|29354.3.peg.1537 or RefSeq.29354.3.JPME01000010.CDS.175366.176529.rev or RefSeq.29354.3.JPME01000002.CDS.300704.301720.fwd or RefSeq.29354.3.JPME01000029.CDS.9287.10423.fwd or RefSeq.29354.3.JPME01000015.CDS.101413.102585.fwd or fig|29354.3.peg.1841 or RefSeq.29354.3.JPME01000002.CDS.90345.91412.fwd or RefSeq.29354.3.JPME01000015.CDS.201930.202946.fwd or fig|29354.3.peg.2624).
- H2O + NAD + Acetaldehyde -> NADH + Acetate + 2 H+ in the cytosol_0. Acetaldehyde:NAD+ oxidoreductase (EC 1.2.1.3, 1.2.1.5), encoded by RefSeq.29354.3.JPME01000015.CDS.93620.95041.fwd or RefSeq.29354.3.JPME01000018.CDS.95149.96636.rev.
- Glucose-1-phosphate <-> D-glucose-6-phosphate in the cytosol_0. alpha-D-Glucose 1-phosphate 1,6-phosphomutase (EC 5.4.2.2, 5.4.2.5), encoded by RefSeq.29354.3.JPME01000006.CDS.21055.22791.fwd or (fig|29354.3.peg.1491 or RefSeq.29354.3.JPME01000013.CDS.90126.93098.rev or RefSeq.29354.3.JPME01000010.CDS.127253.127903.rev).

Genes: fig|29354.3.peg.3397, RefSeq.29354.3.JPME01000012.CDS.273068.274276.fwd, fig|29354.3.peg.2127, RefSeq.29354.3.JPME01000004.CDS.48941.50377.fwd, fig|29354.3.peg.631, fig|29354.3.peg.1245, RefSeq.29354.3.JPME01000008.CDS.175313.176779.rev, fig|29354.3.peg.4267, RefSeq.29354.3.JPME01000006.CDS.166899.168290.fwd, fig|29354.3.peg.3511, fig|29354.3.peg.2628, fig|29354.3.peg.1197, fig|29354.3.peg.871, fig|29354.3.peg.4661, RefSeq.29354.3.JPME01000022.CDS.37911.39341.fwd, RefSeq.29354.3.JPME01000002.CDS.75253.76656.fwd, fig|29354.3.peg.101, RefSeq.29354.3.JPME01000015.CDS.106656.108080.fwd, fig|29354.3.peg.4161, fig|29354.3.peg.875, RefSeq.29354.3.JPME01000005.CDS.48642.50009.fwd, fig|29354.3.peg.824, fig|29354.3.peg.4162, fig|29354.3.peg.3883, fig|29354.3.peg.2257, RefSeq.29354.3.JPME01000015.CDS.93620.95041.fwd, RefSeq.29354.3.JPME01000018.CDS.95149.96636.rev, RefSeq.29354.3.JPME01000017.CDS.33295.34641.fwd, fig|29354.3.peg.2898, fig|29354.3.peg.1127, RefSeq.29354.3.JPME01000033.CDS.6900.7574.rev, fig|29354.3.peg.2255, fig|29354.3.peg.4202, RefSeq.29354.3.JPME01000013.CDS.114781.115533.rev, RefSeq.29354.3.JPME01000041.CDS.1.407.rev, fig|29354.3.peg.4610, RefSeq.29354.3.JPME01000018.CDS.196124.197155.rev, fig|29354.3.peg.3064, fig|29354.3.peg.3065, RefSeq.29354.3.JPME01000015.CDS.187080.187721.fwd, RefSeq.29354.3.JPME01000013.CDS.115557.116768.rev, fig|29354.3.peg.2256, RefSeq.29354.3.JPME01000005.CDS.5622.6230.fwd, RefSeq.29354.3.JPME01000008.CDS.162984.163682.rev, RefSeq.29354.3.JPME01000007.CDS.61245.62498.fwd, RefSeq.29354.3.JPME01000014.CDS.65947.66519.rev, fig|29354.3.peg.2254, RefSeq.29354.3.JPME01000015.CDS.49693.50742.fwd, fig|29354.3.peg.3231, fig|29354.3.peg.4443, RefSeq.29354.3.JPME01000019.CDS.12593.13732.rev, fig|29354.3.peg.1537, RefSeq.29354.3.JPME01000010.CDS.175366.176529.rev, RefSeq.29354.3.JPME01000002.CDS.300704.301720.fwd, RefSeq.29354.3.JPME01000029.CDS.9287.10423.fwd, RefSeq.29354.3.JPME01000015.CDS.101413.102585.fwd, fig|29354.3.peg.1841, RefSeq.29354.3.JPME01000002.CDS.90345.91412.fwd, RefSeq.29354.3.JPME01000015.CDS.201930.202946.fwd, fig|29354.3.peg.2624, fig|29354.3.peg.2410, fig|29354.3.peg.3406, RefSeq.29354.3.JPME01000003.CDS.187632.189566.fwd, RefSeq.29354.3.JPME01000020.CDS.153993.154493.rev, fig|29354.3.peg.1986, fig|29354.3.peg.3415, RefSeq.29354.3.JPME01000012.CDS.126851.128149.fwd, RefSeq.29354.3.JPME01000006.CDS.21055.22791.fwd, fig|29354.3.peg.1491, RefSeq.29354.3.JPME01000013.CDS.90126.93098.rev, RefSeq.29354.3.JPME01000010.CDS.127253.127903.rev, fig|29354.3.peg.4615, fig|29354.3.peg.272, fig|29354.3.peg.2686